# Lj4g3v2573630 targets

Organism: Lotus japonicus
Source: PlantRegMap
Method: promoter motif matches that lie in conserved elements or pass the FunTFBS conservation filter

Targets with a functional binding site (FunTFBS) (51):
Lj5g3v0122110 Lj4g3v2578190 Lj0g3v0250209 Lj0g3v0320379 Lj6g3v1105040 Lj1g3v4419970 Lj6g3v0815520 Lj1g3v3053730 Lj2g3v1455170 Lj0g3v0270089 Lj3g3v0937700 Lj0g3v0188949 Lj0g3v0364419 Lj0g3v0260489 Lj5g3v2297980 Lj5g3v1600710 Lj0g3v0360409 Lj0g3v0216939 Lj6g3v1874630 Lj4g3v2139800 Lj0g3v0329369 Lj4g3v1073460 Lj3g3v3338540 Lj1g3v4863010 Lj1g3v0270490
Lj0g3v0062439 Lj3g3v3053370 Lj5g3v1014640 Lj6g3v1618150 Lj1g3v5032330 Lj0g3v0207669 Lj0g3v0074549 Lj2g3v1068620 Lj0g3v0211269 Lj6g3v1618160 Lj2g3v3339560 Lj3g3v2926330 Lj5g3v0658230 Lj0g3v0311839 Lj0g3v0238929 Lj2g3v2184500 Lj1g3v1787740 Lj0g3v0186909 Lj6g3v1875700 Lj2g3v2899810 Ljmitog3v0000770 Lj5g3v1871850 Lj0g3v0301169 Lj1g3v4515480 Lj2g3v0798850
Lj1g3v5062620

Targets with a motif in a conserved element (333):
Lj0g3v0019959, Lj0g3v0020849, Lj0g3v0028629, Lj0g3v0028669, Lj0g3v0028689, Lj0g3v0028699, Lj0g3v0028729, Lj0g3v0028759, Lj0g3v0046859, Lj0g3v0049859, Lj0g3v0053729, Lj0g3v0054079, Lj0g3v0057059, Lj0g3v0059249, Lj0g3v0077449, Lj0g3v0081539, Lj0g3v0088699, Lj0g3v0105149, Lj0g3v0105159, Lj0g3v0113729, Lj0g3v0113739, Lj0g3v0120639, Lj0g3v0121779, Lj0g3v0124479, Lj0g3v0129879,
Lj0g3v0168819, Lj0g3v0190199, Lj0g3v0190669, Lj0g3v0191209, Lj0g3v0191229, Lj0g3v0191239, Lj0g3v0191249, Lj0g3v0192759, Lj0g3v0197629, Lj0g3v0197649, Lj0g3v0198589, Lj0g3v0200629, Lj0g3v0201859, Lj0g3v0212899, Lj0g3v0222689, Lj0g3v0242169, Lj0g3v0244249, Lj0g3v0244259, Lj0g3v0254609, Lj0g3v0258569, Lj0g3v0266519, Lj0g3v0267029, Lj0g3v0267039, Lj0g3v0270379, Lj0g3v0282129,
Lj0g3v0285199, Lj0g3v0288819, Lj0g3v0288909, Lj0g3v0288979, Lj0g3v0289199, Lj0g3v0289329, Lj0g3v0290119, Lj0g3v0290719, Lj0g3v0291669, Lj0g3v0291759, Lj0g3v0291789, Lj0g3v0292959, Lj0g3v0293049, Lj0g3v0293069, Lj0g3v0294539, Lj0g3v0294709, Lj0g3v0295069, Lj0g3v0295659, Lj0g3v0296949, Lj0g3v0296999, Lj0g3v0297049, Lj0g3v0297929, Lj0g3v0298259, Lj0g3v0298599, Lj0g3v0298669,
Lj0g3v0299129, Lj0g3v0299749, Lj0g3v0299849, Lj0g3v0299889, Lj0g3v0300469, Lj0g3v0300609, Lj0g3v0301339, Lj0g3v0302209, Lj0g3v0302509, Lj0g3v0302769, Lj0g3v0304719, Lj0g3v0305099, Lj0g3v0305159, Lj0g3v0305359, Lj0g3v0305829, Lj0g3v0306369, Lj0g3v0306649, Lj0g3v0306659, Lj0g3v0307149, Lj0g3v0307419, Lj0g3v0307699, Lj0g3v0307709, Lj0g3v0307929, Lj0g3v0308399, Lj0g3v0309089,
Lj0g3v0310459, Lj0g3v0311219, Lj0g3v0311689, Lj0g3v0311699, Lj0g3v0311709, Lj0g3v0311719, Lj0g3v0311729, Lj0g3v0311809, Lj0g3v0312259, Lj0g3v0312399, Lj0g3v0312569, Lj0g3v0312579, Lj0g3v0313249, Lj0g3v0313319, Lj0g3v0313429, Lj0g3v0313709, Lj0g3v0313839, Lj0g3v0313849, Lj0g3v0315009, Lj0g3v0315109, Lj0g3v0315249, Lj0g3v0316379, Lj0g3v0316549, Lj0g3v0316769, Lj0g3v0317429,
Lj0g3v0317449, Lj0g3v0317459, Lj0g3v0317739, Lj0g3v0317779, Lj0g3v0318199, Lj0g3v0318209, Lj0g3v0318359, Lj0g3v0319369, Lj0g3v0319669, Lj0g3v0320009, Lj0g3v0320099, Lj0g3v0320639, Lj0g3v0321519, Lj0g3v0323529, Lj0g3v0323719, Lj0g3v0323989, Lj0g3v0324219, Lj0g3v0324409, Lj0g3v0324529, Lj0g3v0324729, Lj0g3v0325879, Lj0g3v0325999, Lj0g3v0327169, Lj0g3v0328139, Lj0g3v0328289,
Lj0g3v0328539, Lj0g3v0328609, Lj0g3v0328679, Lj0g3v0329219, Lj0g3v0329479, Lj0g3v0329569, Lj0g3v0329859, Lj0g3v0330349, Lj0g3v0330559, Lj0g3v0330679, Lj0g3v0330819, Lj0g3v0330879, Lj0g3v0330909, Lj0g3v0331399, Lj0g3v0331549, Lj0g3v0335019, Lj0g3v0335129, Lj0g3v0335279, Lj0g3v0335589, Lj0g3v0335599, Lj0g3v0335919, Lj0g3v0336299, Lj0g3v0336669, Lj0g3v0336679, Lj0g3v0337219,
Lj0g3v0337719, Lj0g3v0337939, Lj0g3v0337949, Lj0g3v0338129, Lj0g3v0338709, Lj0g3v0338889, Lj0g3v0339659, Lj0g3v0339679, Lj0g3v0339799, Lj0g3v0340539, Lj0g3v0340689, Lj0g3v0340739, Lj0g3v0341539, Lj0g3v0342609, Lj0g3v0343249, Lj0g3v0343289, Lj0g3v0343429, Lj0g3v0344189, Lj0g3v0344429, Lj0g3v0345999, Lj0g3v0346429, Lj0g3v0346749, Lj0g3v0346759, Lj0g3v0348019, Lj0g3v0348449,
Lj0g3v0349469, Lj0g3v0349589, Lj0g3v0349759, Lj0g3v0350159, Lj0g3v0350189, Lj0g3v0350619, Lj0g3v0350809, Lj0g3v0351129, Lj0g3v0351149, Lj0g3v0351609.2, Lj0g3v0352709, Lj0g3v0353579, Lj0g3v0353799, Lj0g3v0354739, Lj0g3v0356749, Lj0g3v0356809, Lj0g3v0357529, Lj0g3v0357749, Lj0g3v0358069, Lj0g3v0358129, Lj0g3v0358359, Lj0g3v0358459, Lj0g3v0359299, Lj0g3v0359459, Lj0g3v0360719,
Lj0g3v0360879, Lj0g3v0361069, Lj0g3v0361279, Lj0g3v0361689, Lj0g3v0363069, Lj0g3v0363309, Lj0g3v0363319, Lj0g3v0363589, Lj0g3v0363949, Lj0g3v0364179, Lj0g3v0364189, Lj0g3v0364279, Lj1g3v1319360, Lj1g3v1380820, Lj1g3v1560090, Lj1g3v2628720, Lj1g3v3115170, Lj1g3v3218160, Lj1g3v3381440, Lj1g3v3439060, Lj1g3v3439070, Lj1g3v3439090, Lj1g3v3443930, Lj1g3v3704920, Lj1g3v4026060,
Lj1g3v4081470, Lj1g3v4093220, Lj1g3v4093230, Lj1g3v4564990, Lj1g3v4808790, Lj1g3v4808800, Lj1g3v4819940, Lj2g3v0766470, Lj2g3v0766480, Lj2g3v0855180, Lj2g3v0855190, Lj2g3v1105380, Lj2g3v2089740, Lj2g3v3105910, Lj2g3v3105950, Lj2g3v3105980, Lj2g3v3149210, Lj3g3v0129240, Lj3g3v0338900, Lj3g3v0708180, Lj3g3v0809860, Lj3g3v2246990, Lj3g3v2563430, Lj3g3v2665440, Lj3g3v2823260,
Lj3g3v2823270, Lj3g3v3033170, Lj4g3v0149010, Lj4g3v0149070, Lj4g3v0149100, Lj4g3v0213430, Lj4g3v0213450, Lj4g3v0213520, Lj4g3v0213560, Lj4g3v0281030, Lj4g3v0338430, Lj4g3v0338440, Lj4g3v0338450, Lj4g3v0338550, Lj4g3v0338570, Lj4g3v0338580, Lj4g3v0484820, Lj4g3v0804510, Lj4g3v0804520, Lj4g3v1234900, Lj4g3v1234910, Lj4g3v1321030, Lj4g3v1335350, Lj4g3v1725040, Lj4g3v1877030,
Lj4g3v1882010, Lj4g3v2080390, Lj4g3v2171460, Lj4g3v2249170, Lj4g3v2295510, Lj4g3v2576070, Lj4g3v2618430, Lj5g3v0108140, Lj5g3v1014520, Lj5g3v1415400, Lj5g3v1631040, Lj5g3v2088260, Lj5g3v2099560, Lj5g3v2152710, Lj6g3v0609710, Lj6g3v1093630, Lj6g3v1201190, Lj6g3v1333160, Lj6g3v1880250, Lj6g3v2171870, Lj6g3v2171880, Lj6g3v2218410, Lj6g3v2218420, Lj6g3v2218430, Lj6g3v2218530,
Lj6g3v2218550, Lj6g3v2218560, Lj6g3v2258870, Lj6g3v2274710, Ljchlorog3v0003230, Ljchlorog3v0010920, Ljchlorog3v0016170, Ljmitog3v0000760
